Adherens junction - Hylobates moloch (silvery gibbon)
KEGG pathway hmh04520
Organism: Hylobates moloch (silvery gibbon) (Eukaryotes > Animals > Mammals > Primates)
Projected from a reference pathway through KEGG orthologs, so not all of it need apply to this organism.
Class: Cellular Processes > Cellular community - eukaryotes

Cell-cell adherens junctions (AJs), the most common type of intercellular adhesions, are important for maintaining tissue architecture and cell polarity and can limit cell movement and proliferation. At AJs, E-cadherin serves as an essential cell adhesion molecules (CAMs). The cytoplasmic tail binds beta-catenin, which in turn binds alpha-catenin. Alpha-catenin is associated with F-actin bundles directly and indirectly. The integrity of the cadherin-catenin complex is negatively regulated by phosphorylation of beta-catenin by receptor tyrosine kinases (RTKs) and cytoplasmic tyrosine kinases (Fer, Fyn, Yes, and Src), which leads to dissociation of the cadherin-catenin complex. Integrity of this complex is positively regulated by beta -catenin phosphorylation by casein kinase II, and dephosphorylation by protein tyrosine phosphatases. Changes in the phosphorylation state of beta-catenin affect cell-cell adhesion, cell migration and the level of signaling beta-catenin. Wnt signaling acts as a positive regulator of beta-catenin by inhibiting beta-catenin degradation, which stabilizes beta-catenin, and causes its accumulation. Cadherin may acts as a negative regulator of signaling beta-catenin as it binds beta-catenin at the cell surface and thereby sequesters it from the nucleus. Nectins also function as CAMs at AJs, but are more highly concentrated at AJs than E-cadherin. Nectins transduce signals through Cdc42 and Rac, which reorganize the actin cytoskeleton, regulate the formation of AJs, and strengthen cell-cell adhesion.

Interactions and regulation (reference wiring, genes placed by orthology):
  Key: -> activation, -| inhibition, => induced expression, =| repressed expression, --- binding, -+- dissociation, ..> indirect effect, -/- lost interaction, ... state change.
  NECTIN1 group (NECTIN1, NECTIN2, NECTIN3, NECTIN4) --- NECTIN1 group
  NECTIN1 group -> PARD3
  NECTIN1 group ..> SRC
  SRC -> FARP2 (phosphorylation)
  SRC ..> RAC1 group (RAC1, RAC2, RAC3, 116480287 [RAC1])
  FARP2 -> CDC42
  CDC42 -> WASL; WAS; 116463303 [IQGAP1]/116463643 [IQGAP1]
  CDC42 ..> RAC1 group
  WASL -> ACTG1/ACTB
  ACTG1/ACTB --- ACTN1/ACTN4; VCL; TJP1; CTNNA3/CTNNA1/CTNNA2
  ACTN1/ACTN4 --- LMO7; SSX2IP
  LMO7 --- AFDN
  AFDN --- NECTIN1 group
  AFDN -> ACTG1/ACTB
  SSX2IP --- AFDN
  CTNNA3/CTNNA1/CTNNA2 --- ACTN1/ACTN4; VCL; CTNNB1
  VCL --- SORBS1
  SORBS1 --- AFDN
  WAS -> ACTG1/ACTB
  116463303 [IQGAP1]/116463643 [IQGAP1] -> ACTG1/ACTB
  RAC1 group -> 116463303 [IQGAP1]/116463643 [IQGAP1]; the complex of WASF2 group (WASF2, WASF1, 116464028 [WASF3], 116464153 [WASF3]) + BAIAP2
  the complex of WASF2 group + BAIAP2 -> ACTG1/ACTB
  CTNND1 -> CDC42 group (RAC1, CDC42, RAC2, RAC3, 116480287 [RAC1])
  CDC42 group -| 116463303 [IQGAP1]/116463643 [IQGAP1]
  ACP1/116466471 [ACP1] -> CTNNB1 (dephosphorylation)
  PTPRM -> CTNNB1; CTNND1 (dephosphorylation)
  CDH1 --- CDH1; CTNNB1
  CSNK2A1/CSNK2A2/CSNK2B -> CTNNB1 (phosphorylation)
  RHOA/116469279 [RHOA] -> ACTG1/ACTB
  PTPRB -> CTNNB1 (dephosphorylation)
  PTPRF -> CTNNB1 (dephosphorylation)
  PTPN1 -> CTNNB1 (dephosphorylation)
  PTPN6 -> CTNND1 (dephosphorylation)
  PTPRJ -> CTNND1 (dephosphorylation)
  CTNND1 -| RHOA/116469279 [RHOA]
  TCF7 group (TCF7, TCF7L1, TCF7L2, LEF1) --- CTNNB1
  IGF1R -| CTNNB1 (phosphorylation)
  CTNNB1 -> CTNNB1
  CDH1 -+- CDH1; CTNNB1
  116463303 [IQGAP1]/116463643 [IQGAP1] -| CTNNB1
  SRC -| CTNNB1 (phosphorylation)
  YES1 -| CTNND1 (phosphorylation)
  YES1 -> FYN; FER (phosphorylation)
  FER -| CTNNB1; CTNND1 (phosphorylation)
  FYN -| CTNNB1; CTNND1 (phosphorylation)
  CTNNA3/CTNNA1/CTNNA2 -+- CTNNB1; ACTG1/ACTB
  CTNNA3/CTNNA1/CTNNA2 --- TJP1; AFDN
  ACTG1/ACTB --- AFDN
  CDH5 --- CDH5
  CDH5 --- CTNNB1
  CTNNB1 --- 116464424 [CCM2]/116464426 [CCM2]
  116464424 [CCM2]/116464426 [CCM2] --- PDCD10; SMURF2/SMURF1
  SMURF2/SMURF1 -| RHOA/116469279 [RHOA] (ubiquitination)
  RHOA/116469279 [RHOA] -> ROCK1/ROCK2
  ROCK1/ROCK2 -> MYL2 group (MYL2, MYL5, MYL7, MYL9, MYL10, MYL11, 116468710 [MYL12], 116468711 [MYL12], 116481493 [MYL12], 116482510 [MYL12]) (phosphorylation)
  MET -| CTNND1; CTNNB1 (phosphorylation)
  EGFR/ERBB2 -| CTNND1; CTNNB1 (phosphorylation)
  EGFR/ERBB2 ..> MAPK1/MAPK3
  MAPK1/MAPK3 ..> SNAI2
  FGFR1 ..> SNAI1/116810369 [SNAI1]
  TGFBR2/TGFBR1 ..> SNAI1/116810369 [SNAI1]; the complex of SMAD4 + SMAD3
  HEG1 --- KRIT1
  KRIT1 --- 116464424 [CCM2]/116464426 [CCM2]; RAP1A/RAP1B
  RAP1A/RAP1B --- the complex of RASIP1 + RADIL
  ARHGAP29 --- RASIP1
  ARHGAP29 -| RHOA/116469279 [RHOA]
  RASIP1 --- the complex of RASIP1 + RADIL
  MAP3K7 -> NLK (phosphorylation)

Genes:
  ACTN1 (116456158): alpha-actinin-1 isoform X1 [K05699]
  MYL5 (116456646): myosin light chain 5 [K12753]
  SORBS1 (116456977): sorbin and SH3 domain-containing protein 1 isoform X1 [K06086]
  EP300 (116458301): histone acetyltransferase p300 [K04498; EC 2.3.1.48]
  CTNNA3 (116458550): catenin alpha-3 [K05691]
  RAC2 (116458566): ras-related C3 botulinum toxin substrate 2 [K07860]
  MAPK1 (116459126): mitogen-activated protein kinase 1 [K04371; EC 2.7.11.24]
  SMURF2 (116459283): E3 ubiquitin-protein ligase SMURF2 isoform X1 [K04678; EC 2.3.2.26]
  VCL (116459793): vinculin isoform X1 [K05700]
  CSNK2B (116460270): casein kinase II subunit beta isoform X2 [K03115]
  MYL9 (116460758): myosin regulatory light polypeptide 9 [K12755]
  SNAI1 (116460881): zinc finger protein SNAI1 [K05707]
  SRC (116461023): proto-oncogene tyrosine-protein kinase Src isoform X1 [K05704; EC 2.7.10.2]
  CSNK2A1 (116461175): casein kinase II subunit alpha [K03097; EC 2.7.11.1]
  PTPN1 (116461451): tyrosine-protein phosphatase non-receptor type 1 isoform X1 [K05696; EC 3.1.3.48]
  PARD3 (116461752): partitioning defective 3 homolog isoform X1 [K04237]
  FGFR1 (116462129): fibroblast growth factor receptor 1 isoform X1 [K04362; EC 2.7.10.1]
  CREBBP (116462715): CREB-binding protein isoform X1 [K04498; EC 2.3.1.48]
  116463303: ras GTPase-activating-like protein IQGAP1 [K16848]
  116463643: ras GTPase-activating-like protein IQGAP1 [K16848]
  116464028: WAS protein family, member 3 [K06083]
  116464153: WAS protein family, member 3 [K06083]
  116464424: cerebral cavernous malformations 2 [K26416]
  116464426: cerebral cavernous malformations 2 [K26416]
  116466471: low molecular weight phosphotyrosine protein phosphatase-like [K14394; EC 3.1.3.2, 3.1.3.48]
  HEG1 (116466838): protein HEG homolog 1 isoform X1 [K24472]
  NECTIN3 (116466970): nectin-3 isoform X1 [K06592]
  LMO7 (116467350): LIM domain only protein 7 isoform X1 [K06084]
  CTNND1 (116467857): catenin delta-1 [K05690]
  SMAD4 (116468535): mothers against decapentaplegic homolog 4 [K04501]
  ROCK1 (116468684): rho-associated protein kinase 1 isoform X1 [K04514; EC 2.7.11.39]
  YES1 (116468694): tyrosine-protein kinase Yes isoform X2 [K05705; EC 2.7.10.2]
  116468710: myosin regulatory light chain 12B [K12757]
  116468711: myosin regulatory light chain 12A isoform X2 [K12757]
  PTPRM (116468732): receptor-type tyrosine-protein phosphatase mu isoform X5 [K05693; EC 3.1.3.48]
  116469279: transforming protein RhoA-like [K04513]
  RAP1A (116469612): ras-related protein Rap-1A [K04353]
  ARHGAP29 (116469747): rho GTPase-activating protein 29 isoform X1 [K20644]
  MAP3K7 (116469793): mitogen-activated protein kinase kinase kinase 7 isoform X1 [K04427; EC 2.7.11.25]
  SSX2IP (116469833): afadin- and alpha-actinin-binding protein isoform X1 [K06085]
  MAPK3 (116470222): mitogen-activated protein kinase 3 [K04371; EC 2.7.11.24]
  MYL11 (116470253): myosin regulatory light chain 11 [K12758]
  WASF1 (116470846): actin-binding protein WASF1 isoform X1 [K05753]
  FER (116470955): tyrosine-protein kinase Fer isoform X5 [K08889; EC 2.7.10.2]
  FYN (116471050): tyrosine-protein kinase Fyn isoform X1 [K05703; EC 2.7.10.2]
  CSNK2A2 (116471321): casein kinase II subunit alpha' [K03097; EC 2.7.11.1]
  CDH5 (116471339): cadherin-5 isoform X1 [K06533]
  CDH1 (116471429): cadherin-1 [K05689]
  TCF7 (116471505): LOW QUALITY PROTEIN: transcription factor 7 [K02620]
  CTNNA1 (116471560): catenin alpha-1 isoform X1 [K05691]
  PTPN6 (116472613): tyrosine-protein phosphatase non-receptor type 6 isoform X1 [K05697; EC 3.1.3.48]
  PTPRF (116473036): receptor-type tyrosine-protein phosphatase F isoform X5 [K05695; EC 3.1.3.48]
  NECTIN4 (116473351): nectin-4 [K06593]
  RHOA (116473478): transforming protein RhoA [K04513]
  CTNNB1 (116473623): catenin beta-1 isoform X1 [K02105]
  TGFBR2 (116473711): TGF-beta receptor type-2 isoform X1 [K04388; EC 2.7.11.30]
  AFDN (116473818): afadin isoform X3 [K05702]
  NLK (116474630): serine/threonine-protein kinase NLK isoform X1 [K04468; EC 2.7.11.24]
  ERBB2 (116474757): receptor tyrosine-protein kinase erbB-2 isoform X1 [K05083; EC 2.7.10.1]
  TGFBR1 (116475322): TGF-beta receptor type-1 isoform X1 [K04674; EC 2.7.11.30]
  PTPRJ (116476255): receptor-type tyrosine-protein phosphatase eta isoform X2 [K05698; EC 3.1.3.48]
  NECTIN1 (116477065): nectin-1 [K06081]
  MYL2 (116477929): myosin regulatory light chain 2, ventricular/cardiac muscle isoform isoform X1 [K10351]
  RASIP1 (116478235): ras-interacting protein 1 [K26417]
  RAP1B (116478979): ras-related protein Rap-1b [K07836]
  PTPRB (116479008): receptor-type tyrosine-protein phosphatase beta isoform X1 [K05694; EC 3.1.3.48]
  LEF1 (116479176): lymphoid enhancer-binding factor 1 isoform X1 [K04492]
  INSR (116479486): insulin receptor [K04527; EC 2.7.10.1]
  ACP1 (116480136): low molecular weight phosphotyrosine protein phosphatase isoform X2 [K14394; EC 3.1.3.2, 3.1.3.48]
  ROCK2 (116480242): rho-associated protein kinase 2 [K17388; EC 2.7.11.39]
  116480287: ras-related C3 botulinum toxin substrate 1-like [K04392]
  ACTN4 (116480733): alpha-actinin-4 isoform X4 [K05699]
  PDCD10 (116481209): programmed cell death protein 10 [K18269]
  116481493: LOW QUALITY PROTEIN: myosin regulatory light chain 12B [K12757]
  IGF1R (116482110): insulin-like growth factor 1 receptor isoform X4 [K05087; EC 2.7.10.1]
  SMAD3 (116482351): mothers against decapentaplegic homolog 3 isoform X2 [K23605]
  TJP1 (116482444): tight junction protein ZO-1 isoform X1 [K05701]
  116482510: myosin regulatory light chain 12B-like [K12757]
  NECTIN2 (116482915): nectin-2 isoform X1 [K06531]
  ACTG1 (116483336): actin, cytoplasmic 2 [K05692]
  TCF7L2 (116483446): transcription factor 7-like 2 isoform X12 [K04491]
  TCF7L1 (116483590): transcription factor 7-like 1 isoform X2 [K04490]
  CTNNA2 (116483784): catenin alpha-2 isoform X3 [K05691]
  RAC3 (116483790): ras-related C3 botulinum toxin substrate 3 [K07861]
  BAIAP2 (116483850): brain-specific angiogenesis inhibitor 1-associated protein 2 isoform X1 [K05627]
  MYL10 (116809556): myosin regulatory light chain 10 isoform X1 [K12756]
  116810369: snail 1 [K05707]
  RADIL (116810824): ras-associating and dilute domain-containing protein isoform X1 [K26418]
  ACTB (116810841): actin, cytoplasmic 1 [K05692]
  RAC1 (116810870): ras-related C3 botulinum toxin substrate 1 [K04392]
  SMURF1 (116810891): E3 ubiquitin-protein ligase SMURF1 isoform X1 [K04678; EC 2.3.2.26]
  WAS (116811660): actin nucleation-promoting factor WAS [K05747]
  EGFR (116812436): epidermal growth factor receptor [K04361; EC 2.7.10.1]
  MYL7 (116812492): myosin regulatory light chain 2, atrial isoform [K12754]
  CDC42 (116813051): cell division control protein 42 homolog isoform X2 [K04393]
  WASF2 (116813146): actin-binding protein WASF2 [K05748]
  SNAI2 (116813307): zinc finger protein SNAI2 [K05706]
  KRIT1 (116814116): krev interaction trapped protein 1 isoform X2 [K17705]
  FARP2 (116814179): FERM, ARHGEF and pleckstrin domain-containing protein 2 isoform X1 [K06082]
  MET (116814273): hepatocyte growth factor receptor [K05099; EC 2.7.10.1]
  WASL (116814303): actin nucleation-promoting factor WASL isoform X1 [K23612]

Related pathways:
  MAPK signaling pathway; Cytokine-cytokine receptor interaction; Wnt signaling pathway; TGF-beta signaling pathway; Tight junction; Regulation of actin cytoskeleton
